A KEGG organism pathway
Organism: Methylorubrum extorquens DM4 (Prokaryotes > Bacteria > Alphaproteobacteria > Methylorubrum)
Genes are placed on KEGG's reference pathway by orthology. The organism may not use every step.

## Reaction sequence 1
(1) L-Serine => O-Acetyl-L-serine. L-Serine + Acetyl-CoA <=> O-Acetyl-L-serine + CoA (R00586, EC 2.3.1.30). Catalysed by serine O-acetyltransferase: cysE-2 (METDI1752), cysE-1 (METDI2880).
(2) O-Acetyl-L-serine + Hydrogen sulfide => L-Cysteine. O-Acetyl-L-serine + Hydrogen sulfide <=> L-Cysteine + Acetate (R00897, EC 2.5.1.47). Catalysed by cysteine synthase: cysK (METDI1120), cysK (METDI2049).

## Reaction sequence 2 (genes listed for only part of it)
(1) Sulfate <=> Adenylyl sulfate. ATP + Sulfate <=> Diphosphate + Adenylyl sulfate (R00529, EC 2.7.7.4). Catalysed by sulfate adenylyltransferase subunit 1: cysN (METDI3009); sulfate adenylyltransferase subunit 2: cysD (METDI3010).
(2) Adenylyl sulfate => 3'-Phosphoadenylyl sulfate. Reaction R00509. No gene is listed for this step.
(3) 3'-Phosphoadenylyl sulfate => Sulfite. Thioredoxin + 3'-Phosphoadenylyl sulfate <=> Thioredoxin disulfide + Sulfite + Adenosine 3',5'-bisphosphate (R02021, EC 1.8.4.8). Catalysed by phosphoadenosine phosphosulfate reductase: cysH (METDI3011).
(4) Sulfite <=> Hydrogen sulfide. Hydrogen sulfide + 3 NADP+ + 3 H2O <=> Sulfite + 3 NADPH + 3 H+ (R00858, EC 1.8.1.2). Catalysed by sulfite reductase (NADPH) flavoprotein alpha-component: cysJ (METDI3013), METDI5528; sulfite reductase (NADPH) hemoprotein beta-component: cysI (METDI3014).

## Reaction sequence 3 (genes listed for only part of it)
(1) S,S-Dimethyl-beta-propiothetin => 3-(Methylthio)propanoate. Reaction R10333. No gene is listed for this step.
(2) 3-(Methylthio)propanoate => 3-(Methylthio)propanoyl-CoA. ATP + 3-(Methylthio)propanoate + CoA <=> AMP + Diphosphate + 3-(Methylthio)propanoyl-CoA (R10820, EC 6.2.1.44). Catalysed by 3-(methylthio)propionyl---CoA ligase: METDI5170.
(3) 3-(Methylthio)propanoyl-CoA => 3-(Methylthio)acryloyl-CoA. 3-(Methylthio)propanoyl-CoA + Acceptor <=> 3-(Methylthio)acryloyl-CoA + Reduced acceptor (R11130, EC 1.3.99.41). Catalysed by 3-(methylsulfanyl)propanoyl-CoA dehydrogenase: fadE (METDI4035), METDI5099.
(4) 3-(Methylthio)acryloyl-CoA => Methanethiol + Acetaldehyde. Reaction R10936. No gene is listed for this step.

## Further reactions
Thiosulfate => Sulfate. Thiosulfate + 5 H2O + 8 Ferricytochrome c <=> 2 Sulfate + 8 Ferrocytochrome c + 10 H+ (R10151). Catalysed by L-cysteine S-thiosulfotransferase: soxA (METDI0756); L-cysteine S-thiosulfotransferase: soxX (METDI0759); S-sulfosulfanyl-L-cysteine sulfohydrolase: soxB (METDI0755); sulfane dehydrogenase subunit SoxC: soxC (METDI0754), METDI0786, METDI4134; sulfur-oxidizing protein SoxY: soxY (METDI0758), conserved hypothetical protein (METDI2454); sulfur-oxidizing protein SoxZ: soxZ (METDI0757); S-disulfanyl-L-cysteine oxidoreductase SoxD: METDI0753, METDI0787, METDI4135.
3'-Phosphoadenylyl sulfate => Adenylyl sulfate. 3'-Phosphoadenylyl sulfate + H2O <=> Adenylyl sulfate + Orthophosphate (R00508, EC 3.1.3.7). Catalysed by 3'(2'), 5'-bisphosphate nucleotidase: METDI2191.
Sulfite => Sulfate. Sulfite + H2O + 2 Ferricytochrome c <=> Sulfate + 2 Ferrocytochrome c + 2 H+ (R00528, EC 1.8.2.1). Catalysed by sulfite dehydrogenase (cytochrome) subunit B: METDI0785; sulfite dehydrogenase (cytochrome) subunit A: sorA (METDI0784).
O-Succinyl-L-homoserine + Hydrogen sulfide => Succinate + L-Homocysteine. O-Succinyl-L-homoserine + Hydrogen sulfide <=> L-Homocysteine + Succinate (R01288, EC 2.5.1.48). Catalysed by cystathionine gamma-synthase: METDI3626, metB (METDI4488).
Hydrogen sulfide => Polysulfide. n Hydrogen sulfide + n Quinone <=> Polysulfide + n Hydroquinone (R10152, EC 1.8.5.4). Catalysed by sulfide:quinone oxidoreductase: conserved hypothetical protein (METDI4823).
Thiosulfate => Sulfite. Thiosulfate + Cyanide ion <=> Sulfite + Thiocyanate (R01931, EC 2.8.1.1). Catalysed by thiosulfate/3-mercaptopyruvate sulfurtransferase: sseA (METDI3301).
L-Homoserine => O-Succinyl-L-homoserine. Succinyl-CoA + L-Homoserine <=> CoA + O-Succinyl-L-homoserine (R01777, EC 2.3.1.46). Catalysed by homoserine O-acetyltransferase/O-succinyltransferase: metX (METDI2437), METDI4178, METDI5061; homoserine O-succinyltransferase/O-acetyltransferase: METDI5657.
Alkanesulfonate => Sulfite. Alkanesulfonate + Reduced FMN + Oxygen <=> Aldehyde + FMN + Sulfite + H2O (R07210, EC 1.14.14.5). Catalysed by FMN reductase: ssuE (METDI4208); alkanesulfonate monooxygenase: METDI1747, ssuD (METDI4137), ssuD (METDI4212).
Dimethyl sulfone => Methanesulfonic acid. Dimethyl sulfone + 2 Reduced FMN + 2 Oxygen <=> Methanesulfonic acid + Formaldehyde + 2 FMN + 2 H2O (R10203, EC 1.14.14.35). Catalysed by dimethylsulfone monooxygenase: METDI4662.
Methanesulfonic acid => Sulfite. Methanesulfonic acid + Reduced FMN + Oxygen <=> FMN + Sulfite + H2O + Formaldehyde (R10206, EC 1.14.14.34, 1.14.14.5). Catalysed by FMN reductase: ssuE; alkanesulfonate monooxygenase: METDI1747, ssuD.

## Other genes on the map
cysP (METDI0554): ABC transporter, periplasmic protein, putative sulfate/thiosulfate transporter [K23163]
cysU (METDI0555): ABC transporter, permease, putative sulfate/thiosulfate transporter [K02046]
cysW (METDI0556): ABC transporter, permease, putative sulfate/thiosulfate transporter [K02047]
cysA (METDI0557): ABC transporter, ATPase, putative sulfate/thiosulfate transporter [K02045; EC 7.3.2.3]
METDI0211: sulfonate transport system substrate-binding protein [K15553]
METDI1745: ABC transporter, periplasmic protein [K15553]
ssuA (METDI1748): ABC transporter, substrate-binding protein, aliphatic sulphonates [K15553]
METDI4133: putative extracellular solute-binding protein precursor, putative sulfonate-binding protein precursor [K15553]
ssuA (METDI4136): alkanesulfonate transport protein, periplasmic-binding subunit, ABC superfamily (tat pathway signal) [K15553]
METDI4142: ABC family transporter, periplasmic protein [K15553]
ssuA (METDI4209): alkanesulfonate transport protein, periplasmic-binding subunit, ABC superfamily [K15553]
ssuA (METDI4213): alkanesulfonate transport protein, periplasmic-binding subunit, ABC superfamily [K15553]
ssuA (METDI4214): alkanesulfonate transport protein, periplasmic-binding subunit, ABC superfamily [K15553]
putative ABC transporter (METDI5417): putative sulfonate-binding protein precursor [K15553]
ssuC (METDI0209): alkanesulfonate transporter subunit; membrane component of ABC superfamily [K15554]
METDI1744: ABC transporter, permease [K15554]
METDI4141: ABC superfamily transporter membrane protein [K15554]
ssuC (METDI4210): alkanesulfonate transport protein, membrane component of ABC superfamily [K15554]
METDI5418: Putative aliphatic sulfonates transport permease protein ssuC [K15554]
ssuB (METDI0208): alkanesulfonate transport protein (ABC superfamily, atp_bind) [K15555; EC 7.6.2.14]
METDI1743: ABC transporter, ATPase [K15555; EC 7.6.2.14]
ssuB (METDI4140): ATP-binding component of ABC superfamily; putative alkanesulfonate transporter subunit [K15555; EC 7.6.2.14]
ssuB (METDI4211): alkanesulfonate transport protein, ATP-binding protein [K15555; EC 7.6.2.14]
ssuB (METDI5419): alkanesulfonate transporter subunit; ATP-binding component of ABC superfamily [K15555; EC 7.6.2.14]

## Compounds on the reference map, across all species
Acetate; Succinate; 3'-Phosphoadenylyl sulfate; Adenosine 3',5'-bisphosphate; Sulfate; L-Serine; L-Methionine; Acetaldehyde; Sulfur; Sulfite; L-Cysteine; L-Homocysteine; Adenylyl sulfate; Taurine; L-Homoserine; Hydrogen sulfide; Thiosulfate; Methanethiol; Acrylic acid; Dimethyl sulfide; Propenoyl-CoA; O-Acetyl-L-serine; 3-Hydroxypropanoate; O-Succinyl-L-homoserine; 4-Methylthio-2-oxobutanoic acid; Trithionate; Tetrathionate; S-Methyl-L-methionine; 2-(Methylthio)ethanesulfonate; S,S-Dimethyl-beta-propiothetin; 3-(Methylthio)propanoate; Dimethyl sulfone; Dimethyl sulfoxide; Methanesulfonic acid; Alkanesulfonate; S-Sulfanylglutathione; Polysulfide; 3-(Methylthio)propanoyl-CoA; 3-(Methylthio)acryloyl-CoA; (2R)-2-Hydroxy-4-(methylsulfanyl)butanoate; (2R)-4-(Dimethylsulfaniumyl)-2-hydroxybutanoate; Protein-trisulfide; 3-Aminopropyl(dimethyl)sulfanium; 3-Dimethylsulfoniopropionaldehyde

The pathway described above: Sulfur metabolism - Methylorubrum extorquens DM4
KEGG pathway mdi00920
Class: Metabolism > Energy metabolism

Sulfur is an essential element for life and the metabolism of organic sulfur compounds plays an important role in the global sulfur cycle. Sulfur occurs in various oxidation states ranging from +6 in sulfate to -2 in sulfide (H2S). Sulfate reduction can occur in both an energy consuming assimilatory pathway and an energy producing dissimilatory pathway. The assimilatory pathway, which is found in a wide range of organisms, produces reduced sulfur compounds for the biosynthesis of S-containing amino acids and does not lead to direct excretion of sulfide. In the dissimilatory pathway, which is restricted to obligatory anaerobic bacterial and archaeal lineages, sulfate (or sulfur) is the terminal electron acceptor of the respiratory chain producing large quantities of inorganic sulfide. Both pathways start from the activation of sulfate by reaction with ATP to form adenylyl sulfate (APS). In the assimilatory pathway APS is converted to 3'-phosphoadenylyl sulfate (PAPS) and then reduced to sulfite, and sulfite is further reduced to sulfide by the assimilatory sulfite reductase. In the dissimilatory pathway APS is directly reduced to sulfite, and sulfite is further reduced to sulfide by the dissimilatory sulfite reductase. The capacity for oxidation of sulfur is quite widespread among bacteria and archaea, comprising phototrophs and chemolithoautotrophs. The SOX (sulfur-oxidation) system is a well-known sulfur oxidation pathway and is found in both photosynthetic and non-photosynthetic sulfur-oxidizing bacteria. Green sulfur bacteria and purple sulfur bacteria carry out anoxygenic photosynthesis with reduced sulfur compounds such as sulfide and elemental sulfur, as well as thiosulfate (in some species with the SOX system), as the electron donor for photoautotrophic growth. In some chemolithoautotrophic sulfur oxidizers (such as Thiobacillus denitrificans), it has been suggested that dissimilatory sulfur reduction enzymes operate in the reverse direction, forming a sulfur oxidation pathway from sulfite to APS and then to sulfate.

## Modules complete in this genome
Cysteine biosynthesis, serine => cysteine (M00021)
Sulfur oxidation, SOX system, thiosulfate => sulfate (M00595)

## Related pathways
Glycine, serine and threonine metabolism; Cysteine and methionine metabolism; Propanoate metabolism; Methane metabolism; Other carbon fixation pathways
